Processive synthesis on the C-strand of the telomere

Organism: Mus musculus
Source: Reactome R-MMU-174414; GO: telomere maintenance via semi-conservative replication (GO:0032201)

Inferred computationally, by protein orthology, from the curated human pathway; names of forms and residue numbers follow that pathway's proteins.

PMID: 1671046

Part of: Telomere C-strand (Lagging Strand) Synthesis
Child pathways:
- Removal of the Flap Intermediate from the C-strand

Steps, following the curated links (steps without a link are placed after those that make their inputs):

Reaction 1: Formation of C-strand Okazaki fragments
Reaction: Processive complex loaded on telomere + dATP + TTP + dGTP + dCTP => Processive complex loaded on telomere:Okazaki fragment complex
Takes place in: nucleoplasm
Catalysed by: Processive complex loaded on telomere, DNA-directed DNA polymerase activity (active unit: DNA Polymerase delta tetramer) (EC 2.7.7.7)
Where:
  Processive complex loaded on telomere = complex of DNA Polymerase delta tetramer, RNA primer-DNA primer:G-strand extended telomere:PCNA
  DNA Polymerase delta tetramer = complex of POLD3, POLD4, POLD1, POLD2
  RNA primer-DNA primer:G-strand extended telomere:PCNA = complex of RNA primer, Shelterin complex, polynucleotide, PCNA homotrimer, DNA primer
  Shelterin complex = complex of TERF1 homodimer, TERF2 homodimer, 2 Terf2ip(1-399), POT1 (Pot1a), TINF2, ACD
  TERF1 homodimer = complex of 2 TERF1
  TERF2 homodimer = complex of 2 TERF2
  PCNA homotrimer = complex of 3 PCNA
  TTP = dTTP(4-)
  Processive complex loaded on telomere:Okazaki fragment complex = complex of DNA Polymerase delta tetramer, C-strand Okazaki fragment, RNA primer, Shelterin complex, polynucleotide, PCNA homotrimer
PMID: 24038470, 8144677, 1328683, 1974050, 9081985, 8104944, 1671046
Follows, from another pathway: Formation of Processive Complex on the C-strand of the telomere (in Polymerase switching on the C-strand of the telomere)
Leads to: step 2

Reaction 2: Formation of the Flap Intermediate on the C-strand
Reaction: ATP + Processive complex loaded on telomere:Okazaki fragment complex + H2O => Processive complex loaded on telomere:Okazaki fragment:Flap + ADP + Pi + H+
Takes place in: nucleoplasm
Catalysed by: BLM,WRN, 3'-5' DNA helicase activity (EC 5.6.2.4)
Where:
  Processive complex loaded on telomere:Okazaki fragment:Flap = complex of DNA Polymerase delta tetramer, C-strand Okazaki fragment, Shelterin complex, polynucleotide, PCNA homotrimer, Flap
  BLM,WRN = any of BLM, WRN
PMID: 27849570, 7711022, 11724925, 11473323
Leads to: Removal of the Flap Intermediate from the C-strand
Leads on, in another pathway, to: RPA binds to the Flap on the C-strand (in Removal of the Flap Intermediate from the C-strand)

Reaction 3: Joining of adjacent Okazaki fragments of the C-strand
Reaction: Processive complex loaded on telomere:nicked DNA from adjacent Okazaki fragments => Processive complex loaded on telomere:ligated C-strand Okazaki fragments
Takes place in: nucleoplasm
Catalysed by: LIG1, DNA ligase activity (EC 6.5.1)
Where:
  Processive complex loaded on telomere:nicked DNA from adjacent Okazaki fragments = complex of DNA Polymerase delta tetramer, C-strand Okazaki fragment minus Flap, Shelterin complex, polynucleotide, PCNA homotrimer
  Processive complex loaded on telomere:ligated C-strand Okazaki fragments = complex of DNA Polymerase delta tetramer, Shelterin complex, polynucleotide, PCNA homotrimer, ligated C-strand Okazaki fragment
PMID: 22460582, 8392066, 9081985, 10959839, 9759502
Follows, from another pathway: Removal of remaining Flap from the C-strand (in Removal of the Flap Intermediate from the C-strand)
Leads on, in another pathway, to: Disassociation of Processive Complex and Completed Telomere End (in Telomere C-strand (Lagging Strand) Synthesis)

Participating genes (sub-pathways included) (19): Acd, Blm, Dna2, Fen1, Lig1, Pcna, Pold1, Pold2, Pold3, Pold4, Pot1a, Rpa1, Rpa2, Rpa3, Terf1, Terf2, Terf2ip, Tinf2, Wrn